Organism: Dibothriocephalus latus. Proteins placed by automatic annotation (unreviewed entries).

Other members. Genes: DILT_LOCUS11256 (A0A3P7LEV2), DILT_LOCUS10392 (A0A3P7M998), DILT_LOCUS15476 (A0A3P7MTJ1), DILT_LOCUS8450 (A0A3P7NUN3)

Pathway: sphingolipid metabolism (lipid metabolism) in Dibothriocephalus latus.
